RNA biosynthesis > RNA polymerase II-dependent transcription > transcription co-activation > MEDIATOR complex > other components > component MED34
Oropetium thomaeum, MapMan bin assignment (PLAZA 5.0)

Identifier: 15.3.4.4.5.3
Parent bin: RNA biosynthesis > RNA polymerase II-dependent transcription > transcription co-activation > MEDIATOR complex > other components

Genes assigned to this bin (1):
- Ot_Chr5_gn36391
